Organism: Arabidopsis thaliana
Source: MapMan bin assignment (MapMan store resource 532)

Genes assigned to this bin (5):
- SPL (sporocyteless (SPL))
- AT2G34010 (verprolin)
- AT2G20080 (uncharacterized protein)
- AT4G28840 (mediator of RNA polymerase II transcription subunit)
- AT1G29010 (verprolin)

MapMan bin: RNA biosynthesis > transcriptional regulation > transcriptional repression > transcriptional repressor (TIE/SPL)
Identifier: 15.5.51.4
Parent bin: RNA biosynthesis > transcriptional regulation > transcriptional repression
